Lipoprotein biosynthesis (signal peptide cleavage) in Solilutibacter oculi

Class: Protein modification. Proteins placed by automatic annotation (unreviewed entries).

Other members. Genes: lspA (DCD74_01985, A0A344J8Q2), lspA (DCD74_11725, A0A344J9C4)
